Pertussis - Neisseria mucosa FDAARGOS_260
KEGG pathway nsi05133
Organism: Neisseria mucosa FDAARGOS_260 (Prokaryotes > Bacteria > Betaproteobacteria > Neisseria)
The steps and any description are KEGG's general ones. This genome's genes are matched to them by orthology.
Class: Human Diseases > Infectious disease: bacterial

Pertussis, also known as whooping cough, is an acute respiratory infectious disease caused by a bacteria called Bordetella Pertussis. The characteristic symptoms are paroxysmal cough, inspiratory wheezing and post-tussive vomiting. Following the inhalation of respiratory secretions from an infected individual, bacteria enter the upper respiratory tract and adhere to epithelial cells. Several adhesion factors have been implicated: the filamentous hemagglutinin (FHA), fimbriae, and pertactin (Prn). Pertussis toxin (Ptx) and adenylate cyclase toxin (ACT) have been identified so far as major protein toxins of B. pertussis. PTX is a hexameric AB5-type exotoxin. Catalytic A subunit catalyzes the ADP-ribosylation of the Gi subunits of the heterotrimeric G protein, then inhibits multiple downstream pathways. ACT is able to penetrate the cytoplasmic membrane of host cells and becomes activated through the cleavage and the binding of calmodulin (CaM). Activated ACT converts ATP to cyclic AMP and subverts cellular signaling pathways.

## Genes
- A6J88_00800: fimbrial biogenesis outer membrane usher protein [K07347]
